MapMan bin: Protein translocation > endoplasmic reticulum > co-translational insertion system > SRP (signal recognition particle) complex > component SRP68
Species: Durio zibethinus
Database: MapMan bin assignment (PLAZA 5.0)
Identifier: 23.3.1.1.6
Parent bin: Protein translocation > endoplasmic reticulum > co-translational insertion system > SRP (signal recognition particle) complex

Genes assigned to this bin (1):
- Duzib205G0720
